Wybutosine-tRNA(Phe) biosynthesis in Ophiophagus hannah

Class: tRNA modification. Proteins placed by automatic annotation (unreviewed entries).

Member: tRNA(Phe) 7-[(3-amino-3-carboxypropyl)-4-demethylwyosine(37)-N(4)]-methyltransferase (EC 2.1.1.282). Genes: TYW3 (L345_02892, V8P9Q6)
  4-demethyl-7-[(3S)-3-amino-3-carboxypropyl]wyosine(37) in tRNA(Phe) + S-adenosyl-L-methionine = 7-[(3S)-3-amino-3-carboxypropyl]wyosine(37) in tRNA(Phe) + S-adenosyl-L-homocysteine + H(+) [RHEA:36635]
